Molybdopterin biosynthesis in Parapedobacter indicus

Class: Cofactor biosynthesis. Proteins placed by automatic annotation (unreviewed entries).

Member: molybdopterin molybdotransferase (EC 2.10.1.1). Genes: SAMN05444682_110147 (A0A1I3RUG5)
  adenylyl-molybdopterin + molybdate = Mo-molybdopterin + AMP + H(+) [RHEA:35047]
Member: GTP 3',8-cyclase (EC 4.1.99.22). Genes: SAMN05444682_110146 (A0A1I3RVW1)
  GTP + AH2 + S-adenosyl-L-methionine = (8S)-3',8-cyclo-7,8-dihydroguanosine 5'-triphosphate + 5'-deoxyadenosine + L-methionine + A + H(+) [RHEA:49576]
Member: cyclic pyranopterin monophosphate synthase (EC 4.6.1.17). Genes: SAMN05444682_110148 (A0A1I3RY59)
  (8S)-3',8-cyclo-7,8-dihydroguanosine 5'-triphosphate = cyclic pyranopterin phosphate + diphosphate [RHEA:49580]
Other members. Genes: SAMN05444682_110156 (A0A1I3RX45)
